Organism: Kibdelosporangium aridum. Proteins placed by automatic annotation (unreviewed entries).

Member: phenylacetate--CoA ligase (EC 6.2.1.30). Genes: SAMN05661093_10784 (A0A1Y5Y9D6)
  2-phenylacetate + ATP + CoA = phenylacetyl-CoA + AMP + diphosphate [RHEA:20956]

Pathway: phenylacetate degradation (aromatic compound metabolism) in Kibdelosporangium aridum.
